superoxide radicals degradation

Organism: Aquilegia coerulea
Source: AcoeruleaCyc enzyme list, placed on PMN pathways by enzyme name (computationally predicted pathway/genome database)

Identifier: DETOX1-PWY
Synonyms: removal of superoxide radicals
Pathway class: Reactive Oxygen Species Degradation
Part of: reactive oxygen species degradation
Evidence in the reference record: experimental

Summary (from the reference record of this pathway):
General background: All organisms living in an aerobic environment are exposed to reactive oxygen species (ROS) that are formed through metabolic processes and various environmental stresses such as drought, air pollutants, UV light and high light intensities, chilling temperatures and external chemicals [PMID 11997379]. ROS such as superoxide- and hydroxyl radicals as well as hydrogen peroxide can cause significant damage to cell organelles accommodating vital metabolic processes such as photosynthesis and respiration. Plants have developed a defense system to face oxidative stress and scavenge oxidative radicals in form of enzymes that can detoxify ROS, such as superoxide dismutase (SOD) and catalase (CAT) (this pathway). Active oxygen species are produced during the beta-oxidation of fatty acids or as a result of photorespiration [PMID 8819328]. Arabidopsis thaliana, a member of the mustard family (oilseed plants) stores energy reserves preliminary as lipids that undergo β-oxidation during germination. As a result of that metabolic process H2O2 is produced which is detoxified by catalase. Superoxide radicals are by-products of any electron chain operating in plant cells which are disposed by superoxide dismutase. As a result ROS can be found in any compartment of the cell and plants have developed small gene families encoding for SOD and CAT that are operating in the various cell compartments [PMID 9765550] [PMID 9214587]. About the pathway: SOD's represent the first line of defense against ROS converting superoxide radicals to hydrogen peroxide and water. SOD's are differentiated with regard to their metal cofactor. There are iron-dependent, manganese-dependent and copper/zinc-dependent SOD's found in plants which differ not only by their metal cofactor but also by their subcellular location. FeSOD's are located in chloroplasts and are regarded as the most ancient SOD group. MnSOD's are found in the mitochondrion and the peroxisome and are structurally very similar to FeSOD's. The last group, the Cu-ZnSOD's operates in chloroplasts, the cytosol and even extracellular space. They are structurally very different from the other two SOD groups because of the different electrical properties of copper in comparison to iron or manganese that caused a major structural change of the protein [PMID 11997379]. To date seven SOD's have been identified Arabidopsis, three of them iron-dependent, three having copper as metal cofactor and one manganese-dependent SOD [PMID 1731963] [PMID 2263641] [PMID 9765550]. It has been demonstrated that a copper-chaperone (AtCCS, At1g12520) is crucial for the activation of all three Cu/Zn-dependent SOD's in Arabdiopsis. The SOD holoenzyme usually constitutes either a homodimer or a homotetramer. However, the exact composition of the SOD's in Arabidopsis is currently not known and remains to be verified (here displayed as polypeptides). Catalase is second in the defense line against active oxygen converting hydrogen peroxide into water and oxygen. Three genes encoding subunits of catalase and at least 6 catalase isoenzymes have been identified in Arabidopsis so far [PMID 12232134] [PMID 9214587] [PMID 8819328] [PMID 8668130]. Besides their implication in detoxifying ROS, catalase is thought to play a role in the signal transduction pathway in plants leading to the development of SAR (systemic aquired resistance) [PMID 7953568]. The functional protein of catalase is a tetramer but the question whether it exists as homo- or heterotetramer of the corresponding subunits remains to be investigated.

Reaction steps:
1. 2 superoxide + 2 H+ => hydrogen peroxide + dioxygen (EC 1.15.1.1; SUPEROX-DISMUT-RXN; location: periplasm (sensu Gram-negative Bacteria), cytosol)
   enzyme: superoxide dismutase, encoded by Aqcoe2G315500, Aqcoe2G212500, Aqcoe2G075100, Aqcoe2G057000, Aqcoe5G074000, Aqcoe3G264600, Aqcoe6G282700, Aqcoe4G169900, Aqcoe4G193200, Aqcoe3G009400, Aqcoe7G187100
2. 2 hydrogen peroxide => 2 H2O + dioxygen (EC 1.11.1.6, 1.11.1.21; CATAL-RXN; location: periplasm (sensu Gram-negative Bacteria), cytosol)
   enzyme: catalase, encoded by Aqcoe5G121500, Aqcoe6G178400

Genes (13): Aqcoe2G315500, Aqcoe2G212500, Aqcoe2G075100, Aqcoe2G057000, Aqcoe5G074000, Aqcoe3G264600, Aqcoe6G282700, Aqcoe4G169900, Aqcoe4G193200, Aqcoe3G009400, Aqcoe7G187100, Aqcoe5G121500, Aqcoe6G178400
